RNA processing > RNA modification > mRNA polyadenylation > Cleavage Stimulatory Factor (CstF) complex
Manihot esculenta, MapMan bin assignment (MapMan store resource 540)

Identifier: 16.2.2.3
Parent bin: RNA processing > RNA modification > mRNA polyadenylation
Child terms with annotated genes: RNA processing > RNA modification > mRNA polyadenylation > Cleavage Stimulatory Factor (CstF) complex > component CstF77/Rna14 (1); RNA processing > RNA modification > mRNA polyadenylation > Cleavage Stimulatory Factor (CstF) complex > component CstF64/Rna15 (1); RNA processing > RNA modification > mRNA polyadenylation > Cleavage Stimulatory Factor (CstF) complex > component CstF50 (1); RNA processing > RNA modification > mRNA polyadenylation > Cleavage Stimulatory Factor (CstF) complex > component ESP1 (1)

RNA processing > RNA modification > mRNA polyadenylation > Cleavage Stimulatory Factor (CstF) complex > component CstF77/Rna14 (1):
- manes.14g160800

RNA processing > RNA modification > mRNA polyadenylation > Cleavage Stimulatory Factor (CstF) complex > component CstF64/Rna15 (1):
- LOC110608484 (cleavage stimulating factor 64)

RNA processing > RNA modification > mRNA polyadenylation > Cleavage Stimulatory Factor (CstF) complex > component CstF50 (1):
- LOC110599595 (cleavage stimulation factor subunit 50)

RNA processing > RNA modification > mRNA polyadenylation > Cleavage Stimulatory Factor (CstF) complex > component ESP1 (1):
- LOC110626635 (cleavage stimulating factor 64)
